DTTP biosynthesis in Pseudomonas segetis

Class: Pyrimidine metabolism. Proteins placed by automatic annotation (unreviewed entries).

Member: thymidylate synthase (EC 2.1.1.45). Genes: thyA (SAMN05216255_3888, A0A239IGU2)
  dUMP + (6R)-5,10-methylene-5,6,7,8-tetrahydrofolate = 7,8-dihydrofolate + dTMP [RHEA:12104]
